A KEGG organism pathway
Organism: Caldicellulosiruptor naganoensis (Prokaryotes > Bacteria > other Bacillota > Caldicellulosiruptor)
The steps and any description are KEGG's general ones. This genome's genes are matched to them by orthology.
Only part of this genome's gene assignments is listed here.

Reactions
  L-Glutamate => L-Glutamyl 5-phosphate. ATP + L-Glutamate <=> ADP + L-Glutamyl 5-phosphate (R00239, EC 2.7.2.11). Catalysed by glutamate 5-kinase: proB (OTJ99_001603).
  L-Glutamyl 5-phosphate => L-Glutamate 5-semialdehyde. L-Glutamate 5-semialdehyde + Orthophosphate + NADP+ <=> L-Glutamyl 5-phosphate + NADPH + H+ (R03313, EC 1.2.1.41). Catalysed by glutamate-5-semialdehyde dehydrogenase: OTJ99_001602.

This pathway is Carbapenem biosynthesis - Caldicellulosiruptor naganoensis.
KEGG pathway cnag00332
Class: Metabolism > Biosynthesis of other secondary metabolites

Carbapenems are broad-spectrum beta-lactam antibiotics, which are often considered as the antibiotics of last resort. A naturally occurring carbapenem, thienamycin, was first discovered in Streptomyces cattleya. This diagram shows how a simple carbapenem, carbapenem-3-carboxylate, is synthesized from malonyl-CoA and pyrroline-5-carboxylate. For structurally complex carbapenems, such as thienamycin, olivanic acid, epi-thienamycin and carbapenems of the OA-6129 group, uncertainty remains about the mechanism and timing for the inversion of the C-5 carbapenam bridgehead, the desaturation of the C-2/C-3 bond and the attachment of the C-2 and C-6 side chains.
